GDP-alpha-D-mannose biosynthesis in Crotalus horridus

Class: Nucleotide-sugar biosynthesis. Proteins placed by automatic annotation (unreviewed entries).

Sub-pathway: alpha-D-mannose 1-phosphate from D-fructose 6-phosphate
Step 1 of 2: mannose-6-phosphate isomerase (EC 5.3.1.8). Genes: T1DKJ2
  D-mannose 6-phosphate = D-fructose 6-phosphate [RHEA:12356]
Step 2 of 2: phosphomannomutase (EC 5.4.2.8). Genes: T1D9U4
  alpha-D-mannose 1-phosphate = D-mannose 6-phosphate [RHEA:11140]

Not placed at a step:
Other members. Genes: T1E589
